Pathway: Glutathione metabolism - Pseudomonas taetrolens
KEGG pathway ptae00480
Organism: Pseudomonas taetrolens (Prokaryotes > Bacteria > other Gammaproteobacteria > Pseudomonas)
Genes are placed on KEGG's reference pathway by orthology. The organism may not use every step.
Class: Metabolism > Metabolism of other amino acids

[Glutathione biosynthesis, glutamate => glutathione (module M00118, complete in this genome)]
(1) L-Glutamate => gamma-L-Glutamyl-L-cysteine. ATP + L-Glutamate + L-Cysteine <=> ADP + Orthophosphate + gamma-L-Glutamyl-L-cysteine (R00894, EC 6.3.2.2). Catalysed by glutamate---cysteine ligase: gshA (NCTC10697_04246); glutamate---cysteine ligase / carboxylate-amine ligase: ybdK (NCTC10697_02273).
(2) gamma-L-Glutamyl-L-cysteine => Glutathione. ATP + gamma-L-Glutamyl-L-cysteine + Glycine <=> ADP + Orthophosphate + Glutathione (R00497, EC 6.3.2.3). Catalysed by glutathione synthase: gshB (NCTC10697_00307).

[Further reactions]
  5-Oxoproline => L-Glutamate. ATP + 5-Oxoproline + 2 H2O <=> ADP + Orthophosphate + L-Glutamate (R00251, EC 3.5.2.9). Catalysed by 5-oxoprolinase (ATP-hydrolysing) subunit A: NCTC10697_02262, NCTC10697_03057; 5-oxoprolinase (ATP-hydrolysing) subunit B: kipI_2 (NCTC10697_03056); 5-oxoprolinase (ATP-hydrolysing) subunit C: NCTC10697_03055.
  NADPH + Glutathione disulfide => NADP+ + Glutathione. 2 Glutathione + NADP+ <=> Glutathione disulfide + NADPH + H+ (R00115, EC 1.8.1.7). Catalysed by glutathione reductase (NADPH): gor (NCTC10697_02365).
  Glutathione => Glutathione disulfide. Hydrogen peroxide + 2 Glutathione <=> Glutathione disulfide + 2 H2O (R00274, EC 1.11.1.9). Catalysed by glutathione peroxidase: gpwA (NCTC10697_01164), bsaA_1 (NCTC10697_01306), bsaA_2 (NCTC10697_03614).
  Glutathione => Cys-Gly + L-Glutamate. Glutathione + H2O <=> Cys-Gly + L-Glutamate (R00494, EC 3.4.19.13). Catalysed by gamma-glutamyltranspeptidase / glutathione hydrolase: ggt (NCTC10697_03905).
  Cys-Gly => Glycine + L-Cysteine. Cys-Gly + H2O <=> L-Cysteine + Glycine (R00899, EC 3.4.11.1, 3.4.11.2). Catalysed by leucyl aminopeptidase: pepA_2 (NCTC10697_03545); aminopeptidase N: pepN (NCTC10697_01999).
  Glutathione + L-Amino acid => (5-L-Glutamyl)-L-amino acid + Cys-Gly. Glutathione + L-Amino acid <=> Cys-Gly + (5-L-Glutamyl)-L-amino acid (R01262, EC 2.3.2.2). Catalysed by gamma-glutamyltranspeptidase / glutathione hydrolase: ggt.
  RX + Glutathione => R-S-Glutathione. RX + Glutathione <=> Halide + R-S-Glutathione (R03522, EC 2.5.1.18). Catalysed by glutathione S-transferase: gstB (NCTC10697_01218), yfcG_2 (NCTC10697_02725), yfcG_3 (NCTC10697_02904), yfcF (NCTC10697_03224), NCTC10697_04377.
  R-S-Glutathione => R-S-Cysteinylglycine + L-Glutamate. R-S-Glutathione + H2O <=> R-S-Cysteinylglycine + L-Glutamate (R03916, EC 2.3.2.2). Catalysed by gamma-glutamyltranspeptidase / glutathione hydrolase: ggt.
  R-S-Cysteinylglycine => S-Substituted L-cysteine + Glycine. R-S-Cysteinylglycine + H2O <=> S-Substituted L-cysteine + Glycine (R04951, EC 3.4.11.1, 3.4.11.2). Catalysed by leucyl aminopeptidase: pepA_2; aminopeptidase N: pepN.
  Glutathione <=> Cys-Gly + 5-Oxoproline (R11861, EC 4.3.2.7). Catalysed by glutathione-specific gamma-glutamylcyclotransferase: NCTC10697_04350.
  NADP+ => NADPH. Isocitrate + NADP+ <=> 2-Oxoglutarate + CO2 + NADPH + H+ (R00267, EC 1.1.1.42). Catalysed by isocitrate dehydrogenase: icd2 (NCTC10697_01524), icd (NCTC10697_01525).
  NADP+ => NADPH. 6-Phospho-D-gluconate + NADP+ <=> D-Ribulose 5-phosphate + CO2 + NADPH + H+ (R01528, EC 1.1.1.44). Catalysed by 6-phosphogluconate dehydrogenase: yqjI_2 (NCTC10697_03103).
  NADP+ => NADPH. 6-Phospho-D-gluconate + NADP+ <=> 6-Phospho-2-dehydro-D-gluconate + NADPH + H+ (R02034, EC 1.1.1.43). Catalysed by phosphogluconate 2-dehydrogenase: ghrB (NCTC10697_02010), ghrB2 (NCTC10697_02408).
  NADP+ => NADPH. beta-D-Glucose 6-phosphate + NADP+ <=> D-Glucono-1,5-lactone 6-phosphate + NADPH + H+ (R02736, EC 1.1.1.363, 1.1.1.49). Catalysed by glucose-6-phosphate 1-dehydrogenase: zwf_1 (NCTC10697_03102), zwf_2 (NCTC10697_03360).
  L-Ornithine => Putrescine. L-Ornithine <=> Putrescine + CO2 (R00670, EC 4.1.1.17). Catalysed by ornithine decarboxylase: ldc (NCTC10697_00795).

[Modules complete in this genome]
  Glutathione biosynthesis, glutamate => glutathione (M00118)
